Leading strand synthesis

Organism: Eragrostis curvula
Source: Plant Reactome R-ECU-9675815

Inferred computationally, by protein orthology, from the curated rice pathway; names of forms and residue numbers follow that pathway's proteins.

Parent pathway: DNA strand Elongation

Steps in order:

(1) Binding of RFC
Inputs: RNA primer:origin duplex:DNA primer + RFC heteropentamer
Outputs: RFC heteropentamer:RNA primer:DNA primer:origin duplex
Compartment: nucleoplasm
Where:
  RNA primer:origin duplex:DNA primer = complex of DNA primer, RNA primer:origin duplex:DNA polymerase alpha:primase complex
  RNA primer:origin duplex:DNA polymerase alpha:primase complex = complex of RNA primer, origin of replication, DNA polymerase alpha:primase
  DNA polymerase alpha:primase = complex of Ghost homologue of POLA1, Homologues of POLA2, Ghost homologue of POLA3, Ghost homologue of POLA4
  Homologues of POLA2 = any of EJB05_03268, EJB05_03267
  RFC heteropentamer = complex of Homologues of RFC1, Ghost homologue of RFC2, EJB05_20289, Homologues of RFC4, EJB05_04117
  Homologues of RFC1 = any of EJB05_57930, EJB05_27377
  Homologues of RFC4 = any of EJB05_52566, EJB05_39649, EJB05_57563
  RFC heteropentamer:RNA primer:DNA primer:origin duplex = complex of RFC heteropentamer, RNA primer:origin duplex:DNA primer
Follows, from another pathway: Synthesis of 20 nucelotide primer at origin (in DNA replication Initiation)
Next: step 2

(2) Formation of sliding clamp
Inputs: RFC heteropentamer:RNA primer:DNA primer:origin duplex + PCNA homotrimer + ATP
Outputs: ADP + RFC heteropentamer:RNA primer:DNA primer:origin duplex:PCNA homotrimer
Compartment: nucleoplasm
Where:
  PCNA homotrimer = complex of 3 Homologues of PCNA
  Homologues of PCNA = any of EJB05_19319, EJB05_53371, EJB05_43580
  RFC heteropentamer:RNA primer:DNA primer:origin duplex:PCNA homotrimer = complex of RFC heteropentamer, RNA primer:origin duplex:DNA primer, PCNA homotrimer
Next: step 3

(3) Dissociation of RFC after sliding clamp formation
Inputs: RFC heteropentamer:RNA primer:DNA primer:origin duplex:PCNA homotrimer
Outputs: RFC heteropentamer + RNA primer:DNA primer:origin duplex:PCNA homotrimer
Compartment: nucleoplasm
Where:
  RNA primer:DNA primer:origin duplex:PCNA homotrimer = complex of RNA primer:origin duplex:DNA primer, PCNA homotrimer
Next: step 4

(4) Formation of Processive complex
Inputs: RNA primer:DNA primer:origin duplex:PCNA homotrimer + DNA polymerase delta tetramer
Outputs: Processive complex
Compartment: nucleoplasm
Where:
  DNA polymerase delta tetramer = complex of Homologues of POLD1, EJB05_08160, EJB05_32497, EJB05_42317
  Homologues of POLD1 = any of EJB05_53512, EJB05_08062, EJB05_28745, EJB05_28751, EJB05_52215
  Processive complex = complex of DNA polymerase delta tetramer, RNA primer:DNA primer:origin duplex:PCNA homotrimer
Leads on, in another pathway, to: Formation of Okazaki fragments (in Lagging strand synthesis)

Participating genes (20): EJB05_03267, EJB05_03268, EJB05_04117, EJB05_08062, EJB05_08160, EJB05_19319, EJB05_20289, EJB05_27377, EJB05_28745, EJB05_28751, EJB05_32497, EJB05_39649, EJB05_42317, EJB05_43580, EJB05_52215, EJB05_52566, EJB05_53371, EJB05_53512, EJB05_57563, EJB05_57930